A KEGG organism pathway
Organism: Thalassoglobus polymorphus (Prokaryotes > Bacteria > Planctomycetota > Thalassoglobus)
The steps and any description are KEGG's general ones. This genome's genes are matched to them by orthology.

Reaction sequence 1
1) D-Glucose 1-phosphate => dTDP-glucose. dTTP + D-Glucose 1-phosphate <=> Diphosphate + dTDP-glucose (R02328, EC 2.7.7.24). Catalysed by glucose-1-phosphate thymidylyltransferase: rmlA (Mal48_19950).
2) dTDP-glucose => dTDP-4-oxo-6-deoxy-D-glucose. dTDP-glucose <=> dTDP-4-oxo-6-deoxy-D-glucose + H2O (R06513, EC 4.2.1.46). Catalysed by dTDP-glucose 4,6-dehydratase: rffG (Mal48_04360).
3) dTDP-4-oxo-6-deoxy-D-glucose <=> dTDP-4-dehydro-beta-L-rhamnose (R06514, EC 5.1.3.13). Catalysed by dTDP-4-dehydrorhamnose 3,5-epimerase: rmlC (Mal48_19430).
4) dTDP-4-dehydro-beta-L-rhamnose => dTDP-L-rhamnose. dTDP-L-rhamnose + NADP+ <=> dTDP-4-dehydro-beta-L-rhamnose + NADPH + H+ (R02777, EC 1.1.1.133). Catalysed by dTDP-4-dehydrorhamnose reductase: rmlD (Mal48_22540), Mal48_39990.

Reaction sequence 2 (genes listed for only part of it)
1) D-Ribulose 5-phosphate <=> D-Arabinose 5-phosphate. D-Arabinose 5-phosphate <=> D-Ribulose 5-phosphate (R01530, EC 5.3.1.13). Catalysed by arabinose-5-phosphate isomerase: kpsF (Mal48_30100).
2) D-Arabinose 5-phosphate => 3-Deoxy-D-manno-octulosonate 8-phosphate. 3-Deoxy-D-manno-octulosonate 8-phosphate + Orthophosphate <=> Phosphoenolpyruvate + D-Arabinose 5-phosphate + H2O (R03254, EC 2.5.1.55). Catalysed by 2-dehydro-3-deoxyphosphooctonate aldolase (KDO 8-P synthase): kdsA (Mal48_02710).
3) 3-Deoxy-D-manno-octulosonate 8-phosphate => 3-Deoxy-D-manno-octulosonate. Reaction R03350. No gene is listed for this step.
4) 3-Deoxy-D-manno-octulosonate => CMP-3-deoxy-D-manno-octulosonate. CTP + 3-Deoxy-D-manno-octulosonate <=> Diphosphate + CMP-3-deoxy-D-manno-octulosonate (R03351, EC 2.7.7.38). Catalysed by 3-deoxy-manno-octulosonate cytidylyltransferase (CMP-KDO synthetase): kpsU (Mal48_03160).

Reaction sequence 3 (genes listed for only part of it)
1) UDP-N-acetyl-alpha-D-glucosamine => UDP-N-acetyl-2-amino-2-deoxy-D-glucuronate. UDP-N-acetyl-alpha-D-glucosamine + 2 NAD+ + H2O <=> UDP-N-acetyl-2-amino-2-deoxy-D-glucuronate + 2 NADH + 2 H+ (R00421, EC 1.1.1.136). Catalysed by UDP-N-acetyl-D-glucosamine dehydrogenase: wbpA (Mal48_00330).
2) UDP-N-acetyl-2-amino-2-deoxy-D-glucuronate <=> UDP-N-acetyl-D-galactosaminuronic acid (R08706, EC 5.1.3.45). Catalysed by UDP-N-acetylglucosamine/UDP-N-acetyl-alpha-D-glucosaminouronate 4-epimerase: Mal48_11220.
3) From the substrate of step 1: UDP-N-acetyl-alpha-D-glucosamine <=> UDP-N-acetyl-D-galactosamine (R00418, EC 5.1.3.7). Catalysed by UDP-N-acetylglucosamine/UDP-N-acetyl-alpha-D-glucosaminouronate 4-epimerase: Mal48_11220.
4) UDP-N-acetyl-D-galactosamine => UDP-N-acetyl-D-galactosaminuronic acid. Reaction R06894. No gene is listed for this step.

Further reactions
  UDP-N-acetyl-2-amino-2-deoxy-D-glucuronate => UDP-2-acetamido-2-deoxy-alpha-D-ribo-hex-3-uluronate. UDP-N-acetyl-2-amino-2-deoxy-D-glucuronate + NAD+ <=> UDP-2-acetamido-2-deoxy-alpha-D-ribo-hex-3-uluronate + NADH + H+ (R10140, EC 1.1.1.335). Catalysed by UDP-N-acetyl-2-amino-2-deoxyglucuronate dehydrogenase: afr_2 (Mal48_22940).
  D-glycero-alpha-D-manno-Heptose 7-phosphate => D-glycero-alpha-D-manno-Heptose 1,7-bisphosphate. D-glycero-alpha-D-manno-Heptose 7-phosphate + ATP <=> D-glycero-alpha-D-manno-Heptose 1,7-bisphosphate + ADP (R09770, EC 2.7.1.168). Catalysed by D-glycero-alpha-D-manno-heptose-7-phosphate kinase: hddA (Mal48_40710).
  GDP-mannose => GDP-4-dehydro-6-deoxy-D-mannose. GDP-mannose <=> GDP-4-dehydro-6-deoxy-D-mannose + H2O (R00888, EC 4.2.1.47). Catalysed by GDPmannose 4,6-dehydratase: gmd_1 (Mal48_17970), gmd_2 (Mal48_37100).
  D-Mannose 1-phosphate <=> GDP-mannose. GTP + D-Mannose 1-phosphate <=> Diphosphate + GDP-mannose (R00885, EC 2.7.7.13). Catalysed by mannose-1-phosphate guanylyltransferase: manC (Mal48_35010).
  D-Glucose 1-phosphate <=> UDP-glucose. UTP + D-Glucose 1-phosphate <=> Diphosphate + UDP-glucose (R00289, EC 2.7.7.9). Catalysed by UTP--glucose-1-phosphate uridylyltransferase: gtaB (Mal48_40700).
  N-Acetyl-alpha-D-glucosamine 1-phosphate => UDP-N-acetyl-alpha-D-glucosamine. UTP + N-Acetyl-alpha-D-glucosamine 1-phosphate <=> Diphosphate + UDP-N-acetyl-alpha-D-glucosamine (R00416, EC 2.7.7.23). Catalysed by UDP-N-acetylglucosamine/UDP-N-acetylgalactosamine diphosphorylase: Mal48_23890; bifunctional UDP-N-acetylglucosamine pyrophosphorylase / glucosamine-1-phosphate N-acetyltransferase: glmU (Mal48_19930).

Name of this pathway: O-Antigen nucleotide sugar biosynthesis - Thalassoglobus polymorphus
KEGG pathway tpol00541
Class: Metabolism > Glycan biosynthesis and metabolism

Modules complete in this genome
  dTDP-L-Rha biosynthesis, Glc-1P => dTDP-L-Rha (M00793)
